Threonine biosynthesis in Paracidovorax avenae ATCC 19860

Genome GCF_000176855.2 (Betaproteobacteria); 2 of 3 orthologous groups present.

- SrkA, Homoserine kinase (COG2334; EC 2.7.1.39): ACAV_RS16045 (WP_013595628.1, 324 aa), ACAV_RS20715 (WP_041829395.1, 344 aa)
  L-homoserine + ATP = O-phospho-L-homoserine + ADP + H(+)
- ThrC, Threonine synthase (COG0498; EC 4.2.3.1): ACAV_RS00915 (WP_013592701.1, 375 aa), ACAV_RS06145 (WP_013593711.1, 481 aa)
  O-phospho-L-homoserine + H2O = L-threonine + phosphate
Not found in this genome: ThrB (COG0083)
